Pentose phosphate pathway in Salegentibacter agarivorans

Class: Carbohydrate degradation. Proteins placed by automatic annotation (unreviewed entries).

Sub-pathway: D-glyceraldehyde 3-phosphate and beta-D-fructose 6-phosphate from D-ribose 5-phosphate and D-xylulose 5-phosphate (non-oxidative stage)
Step 2 of 3: transaldolase (EC 2.2.1.2). Genes: tal (SAMN04488033_105110, A0A1I2KTT9), tal (SAMN04488033_1064, A0A1I2KY21)
  D-sedoheptulose 7-phosphate + D-glyceraldehyde 3-phosphate = D-erythrose 4-phosphate + beta-D-fructose 6-phosphate [RHEA:17053]

Sub-pathway: D-ribulose 5-phosphate from D-glucose 6-phosphate (oxidative stage)
Step 3 of 3: phosphogluconate dehydrogenase (NADP(+)-dependent, decarboxylating) (EC 1.1.1.44). Genes: SAMN04488033_1195 (A0A1I2N8E5)
  6-phospho-D-gluconate + NADP(+) = D-ribulose 5-phosphate + CO2 + NADPH [RHEA:10116]
